Glycine cleavage in Saccharothrix espanaensis DSM 44229

Genome GCF_000328705.1 (Actinomycetota); 5 of 5 orthologous groups present.

- GcvP1, Glycine cleavage system protein P (pyridoxal-binding), N-terminal domain (COG0403; EC 1.4.4.2): BN6_RS31195 (WP_015103828.1, 962 aa)
- GcvP2, Glycine cleavage system protein P (pyridoxal-binding), C-terminal domain (COG1003; EC 1.4.4.2): BN6_RS31195 (WP_015103828.1, 962 aa)
- GcvT, Glycine cleavage system protein T (aminomethyltransferase) (COG0404; EC 2.1.2.10): BN6_RS32725 (WP_041318893.1, 366 aa)
- GcvH, Glycine cleavage system protein H (lipoate-binding) (COG0509): BN6_RS31220 (WP_041314688.1, 133 aa), BN6_RS36335 (WP_015104855.1, 126 aa)
- Lpd, Dihydrolipoyl dehydrogenase (COG1249; EC 1.8.1.4): BN6_RS07670 (WP_041316278.1, 453 aa), BN6_RS07855 (WP_015099035.1, 456 aa), BN6_RS31820 (WP_041314767.1, 470 aa), BN6_RS33960 (WP_041319012.1, 457 aa), BN6_RS35570 (WP_015104703.1, 461 aa), BN6_RS37165 (WP_015105018.1, 467 aa)
